CMP-3-deoxy-D-manno-octulosonate biosynthesis in Aquabacterium lacunae

Class: Nucleotide-sugar biosynthesis. Proteins placed by automatic annotation (unreviewed entries).

Sub-pathway: CMP-3-deoxy-D-manno-octulosonate from 3-deoxy-D-manno-octulosonate and CTP
Step 1 of 1: 3-deoxy-manno-octulosonate cytidylyltransferase (EC 2.7.7.38). Genes: kdsB (EYS42_04130, A0A4Q9GZY2)
  3-deoxy-alpha-D-manno-oct-2-ulosonate + CTP = CMP-3-deoxy-beta-D-manno-octulosonate + diphosphate [RHEA:23448]
